Chlorophyll biosynthesis in Caenispirillum salinarum AK4

Class: Porphyrin-containing compound metabolism. Proteins placed by automatic annotation (unreviewed entries).

Member: magnesium-protoporphyrin IX monomethyl ester (oxidative) cyclase (EC 1.14.13.81). Genes: acsF (C882_1688, K9H3J3)
  Mg-protoporphyrin IX 13-monomethyl ester + 3 NADPH + 3 O2 + 2 H(+) = 3,8-divinyl protochlorophyllide a + 3 NADP(+) + 5 H2O [RHEA:33235]
